Glutathione biosynthesis in Oecophyllibacter saccharovorans

Class: Sulfur metabolism. Proteins placed by automatic annotation (unreviewed entries).

Sub-pathway: glutathione from L-cysteine and L-glutamate
Step 2 of 2: glutathione synthase (EC 6.3.2.3). Genes: gshB (E3202_00285, A0A506USP2)
  gamma-L-glutamyl-L-cysteine + glycine + ATP = glutathione + ADP + phosphate + H(+) [RHEA:13557]
